Pathway: Monobactam biosynthesis - Bacillus weihaiensis
KEGG pathway bwh00261
Organism: Bacillus weihaiensis (Prokaryotes > Bacteria > Bacilli > Bacillus)
Projected from a reference pathway through KEGG orthologs, so not all of it need apply to this organism.
Class: Metabolism > Biosynthesis of other secondary metabolites

[Reactions]
L-Aspartate => 4-Phospho-L-aspartate. ATP + L-Aspartate <=> ADP + 4-Phospho-L-aspartate (R00480, EC 2.7.2.4). Catalysed by aspartate kinase: A9C19_17555, A9C19_10825, A9C19_05005.
Sulfate => Adenylyl sulfate. ATP + Sulfate <=> Diphosphate + Adenylyl sulfate (R00529, EC 2.7.7.4). Catalysed by sulfate adenylyltransferase: A9C19_11440.
Pyruvate + L-Aspartate 4-semialdehyde => (2S,4S)-4-Hydroxy-2,3,4,5-tetrahydrodipicolinate. L-Aspartate 4-semialdehyde + Pyruvate <=> (2S,4S)-4-Hydroxy-2,3,4,5-tetrahydrodipicolinate + H2O (R10147, EC 4.3.3.7). Catalysed by 4-hydroxy-tetrahydrodipicolinate synthase: A9C19_10820.
(2S,4S)-4-Hydroxy-2,3,4,5-tetrahydrodipicolinate => 2,3,4,5-Tetrahydrodipicolinate. 2,3,4,5-Tetrahydrodipicolinate + NAD+ + H2O <=> (2S,4S)-4-Hydroxy-2,3,4,5-tetrahydrodipicolinate + NADH + H+ (R04198, EC 1.17.1.8). Catalysed by 4-hydroxy-tetrahydrodipicolinate reductase: A9C19_07605.
(2S,4S)-4-Hydroxy-2,3,4,5-tetrahydrodipicolinate => 2,3,4,5-Tetrahydrodipicolinate. 2,3,4,5-Tetrahydrodipicolinate + NADP+ + H2O <=> (2S,4S)-4-Hydroxy-2,3,4,5-tetrahydrodipicolinate + NADPH + H+ (R04199, EC 1.17.1.8). Catalysed by 4-hydroxy-tetrahydrodipicolinate reductase: A9C19_07605.

[Other genes on the map]
A9C19_10830: aspartate-semialdehyde dehydrogenase [K00133; EC 1.2.1.11]
